Organism: Arabidopsis thaliana
Source: MapMan bin assignment (PLAZA 5.0)

Genes assigned to this bin (1):
- ATS2 (Phospholipid/glycerol acyltransferase family protein)

MapMan bin: Lipid metabolism > glycerolipid biosynthesis > phosphatidate > plastidial phosphatidate biosynthesis > lysophosphatidate acyltransferase (ATS2)
Identifier: 5.2.1.1.3
Parent bin: Lipid metabolism > glycerolipid biosynthesis > phosphatidate > plastidial phosphatidate biosynthesis
